# Vesicle trafficking > post-Golgi trafficking > vesicle tethering > HOPS/CORVET tethering complexes > component VPS16/VCL1

Organism: Elaeis guineensis
Source: MapMan bin assignment (PLAZA 5.0)

Genes assigned to this bin (1):
- p5.00_sc00065_p0009

Identifier: 22.3.4.9.2
Parent bin: Vesicle trafficking > post-Golgi trafficking > vesicle tethering > HOPS/CORVET tethering complexes
